Cell cycle organisation > mitosis and meiosis > meiotic recombination > meiotic double strand break initiation
Oryza brachyantha, MapMan bin assignment (PLAZA 5.0)

Identifier: 13.3.5.2
Parent bin: Cell cycle organisation > mitosis and meiosis > meiotic recombination
Child terms with annotated genes: Cell cycle organisation > mitosis and meiosis > meiotic recombination > meiotic double strand break initiation > meiotic topoisomerase-VI complex (4); Cell cycle organisation > mitosis and meiosis > meiotic recombination > meiotic double strand break initiation > accessory protein (PRD1/MEI1) (1); Cell cycle organisation > mitosis and meiosis > meiotic recombination > meiotic double strand break initiation > accessory protein (PRD2/MEI4) (1); Cell cycle organisation > mitosis and meiosis > meiotic recombination > meiotic double strand break initiation > accessory protein (PRD3/PAIR1) (1); Cell cycle organisation > mitosis and meiosis > meiotic recombination > meiotic double strand break initiation > accessory protein (DFO) (2)

Cell cycle organisation > mitosis and meiosis > meiotic recombination > meiotic double strand break initiation > meiotic topoisomerase-VI complex (4):
- LOC102709899 (DNA-binding protein BIN4)
- LOC102711360 (type 2 DNA topoisomerase 6 subunit B-like)
- OB06G36020
- LOC102716519 (meiotic recombination protein SPO11-2)

Cell cycle organisation > mitosis and meiosis > meiotic recombination > meiotic double strand break initiation > accessory protein (PRD1/MEI1) (1):
LOC102702929

Cell cycle organisation > mitosis and meiosis > meiotic recombination > meiotic double strand break initiation > accessory protein (PRD2/MEI4) (1):
OB08G30050

Cell cycle organisation > mitosis and meiosis > meiotic recombination > meiotic double strand break initiation > accessory protein (PRD3/PAIR1) (1):
LOC102701338

Cell cycle organisation > mitosis and meiosis > meiotic recombination > meiotic double strand break initiation > accessory protein (DFO) (2):
- OB12G10460
- OB11G10190
